TRBV7-9: predicted functional interactions
Reactome functional interaction network. Organism: Homo sapiens.

TRBV7-9 has a predicted functional interaction (classifier score) with CCR5 (0.89), CD2 (0.94), CD48 (0.94), CRTAM (0.89), CST7 (0.89), CXCR6 (0.90), EOMES (0.90), FASLG (0.92), ICOS (0.90), IL12RB1 (0.94), IL2RG (0.88), ITK (0.89), LTA (0.94), LY9 (0.89), SH2D1A (0.91), SIT1 (0.90), SLAMF1 (0.90), SLAMF6 (0.94), SPN (0.89), THEMIS (0.89), TRAT1 (0.89), TRAV12-1 (0.91), TRAV12-2 (0.92), TRAV12-3 (0.91), TRAV13-1 (0.94), TRAV13-2 (0.90), TRAV14DV4 (0.91), TRAV16 (0.89), TRAV17 (0.93), TRAV2 (0.89), TRAV21 (0.90), TRAV22 (0.88), TRAV26-1 (0.91), TRAV3 (0.92), TRAV4 (0.93), TRAV8-2 (0.91), TRAV8-3 (0.89), TRAV8-6 (0.93), TRAV9-2 (0.91), TRBC2 (0.92), TRBV10-3 (0.93), TRBV11-2 (0.91), TRBV12-4 (0.88), TRBV18 (0.93), TRBV19 (0.94), TRBV2 (0.93), TRBV20-1 (0.94), TRBV27 (0.88), TRBV28 (0.94), TRBV29-1 (0.93), TRBV3-1 (0.91), TRBV4-1 (0.91), TRBV5-1 (0.94), TRBV5-6 (0.91), TRBV6-1 (0.90), TRBV6-5 (0.89), TRBV6-6 (0.88), TRBV7-6 (0.90), TRBV9 (0.94), TRGC2 (0.90).